Path2Models BMID000000142606: Sulfur metabolism
Organism: Candidatus Nitrosopumilus sp. AR2
10 reactions and 6 genes.
The model assigns no subsystems; reactions are grouped by the KEGG pathway of their KEGG reaction, so a group may be only a fragment of its pathway. Arrows are two-way because the pipeline did not curate directions.

1. O3-acetyl-L-serine:hydrogen-sulfide 2-amino-2-carboxyethyltransferase, EC 2.5.1.47, 2.5.1.49, 2.5.1.65, 4.2.99.8
   acetate + L-cysteine zwitterion <-> O-acetyl-L-serine zwitterion + hydrogen sulfide  (intracellular)
   Genes: NSED_RS03555 [NSED_03500]

2. hydrogen-sulfide:NADP+ oxidoreductase, EC 1.8.1.2, 1.8.2.2
   3 H2O + 3 NADP(+) + hydrogen sulfide <-> 3 H(+) + 3 NADPH + HSO(3)(-)  (intracellular)
   Genes: NSED_RS03485 [NSED_03430]

3. adenosine 3',5'-bisphosphate,sulfite:oxidized-thioredoxin oxidoreductase (3'-phosphoadenosine-5'-phosphosulfate -forming), EC 1.8.4.8
   H(+) + thioredoxin disulfide + adenosine 3',5'-bisphosphate + HSO(3)(-) <-> thioredoxin + 3'-phosphoadenosine-5'-phosphosulfate  (intracellular)
   Genes: NSED_RS09895 [NSED_09870]

4. ATP:adenylylsulfate 3'-phosphotransferase, EC 2.7.1.25
   H(+) + 3'-phosphoadenosine-5'-phosphosulfate + ADP <-> adenosine 5'-phosphosulfate + ATP  (intracellular)
   Genes: cysC [NSED_09755] or NSED_RS09785 [NSED_09760]

5. ATP:sulfate adenylyltransferase, EC 2.7.7.4
   H(+) + ATP + sulfate <-> diphosphate(3-) + adenosine 5'-phosphosulfate  (intracellular)
   Genes: sat [NSED_09875]

6. 3'-Phospho-5'-adenylyl sulfate 3'-phosphohydrolase, EC 3.1.3.7
   H2O + 3'-phosphoadenosine-5'-phosphosulfate <-> adenosine 5'-phosphosulfate + phosphate  (intracellular)
   Genes: NSED_RS09785 [NSED_09760] or cysC [NSED_09755]

7. ADP:sulfate adenylyltransferase, EC 2.7.7.5
   H(+) + sulfate + ADP <-> adenosine 5'-phosphosulfate + phosphate  (intracellular)
   Genes: sat [NSED_09875]

8. Adenylylsulfate sulfohydrolase, EC 3.6.2.1
   H2O + adenosine 5'-phosphosulfate <-> 2 H(+) + AMP + sulfate  (intracellular)
   Genes: sat [NSED_09875]

9. Hydrogen-sulfide:ferredoxin oxidoreductase, EC 1.8.7.1
   8 H(+) + 3 reduced ferredoxin + HSO(3)(-) <-> 3 oxidized ferredoxin + 3 H2O + hydrogen sulfide  (intracellular)
   Genes: NSED_RS03485 [NSED_03430]

10. hydrogen-sulfide:acceptor oxidoreductase, EC 1.8.99.1
   3 H2O + hydrogen sulfide + an oxidized electron acceptor <-> 6 H(+) + AH2 + HSO(3)(-)  (intracellular)
   Genes: NSED_RS03485 [NSED_03430]

Genes: sat, cysC, NSED_RS09785, NSED_RS03555, NSED_RS09895, NSED_RS03485